# Fatty acid biosynthesis - Actinomyces weissii
KEGG pathway awe00061
Organism: Actinomyces weissii (Prokaryotes > Bacteria > Actinomycetota > Actinomyces)
The steps and any description are KEGG's general ones. This genome's genes are matched to them by orthology.
Class: Metabolism > Lipid metabolism

## Fatty acid biosynthesis, elongation (module M00083, complete in this genome)
1) Acetyl-[acyl-carrier protein] + Malonyl-[acyl-carrier protein] => Acetoacetyl-[acp]. Acetyl-[acyl-carrier protein] + Malonyl-[acyl-carrier protein] <=> Acetoacetyl-[acp] + CO2 + Acyl-carrier protein (R04355, EC 2.3.1.179, 2.3.1.-). Catalysed by 3-oxoacyl-[acyl-carrier-protein] synthase II: JG540_04555; fatty acid synthase, bacteria type: JG540_05165.
2) Acetoacetyl-[acp] <=> (3R)-3-Hydroxybutanoyl-[acyl-carrier protein]. (3R)-3-Hydroxybutanoyl-[acyl-carrier protein] + NADP+ <=> Acetoacetyl-[acp] + NADPH + H+ (R04533, EC 1.1.1.100, 2.3.1.-). Catalysed by 3-oxoacyl-[acyl-carrier protein] reductase: fabG (JG540_06060); fatty acid synthase, bacteria type: JG540_05165.
3) (3R)-3-Hydroxybutanoyl-[acyl-carrier protein] <=> But-2-enoyl-[acyl-carrier protein]. (3R)-3-Hydroxybutanoyl-[acyl-carrier protein] <=> But-2-enoyl-[acyl-carrier protein] + H2O (R04428, EC 2.3.1.-). Catalysed by fatty acid synthase, bacteria type: JG540_05165.
4) But-2-enoyl-[acyl-carrier protein] <=> Butyryl-[acp]. Butyryl-[acp] + NAD+ <=> But-2-enoyl-[acyl-carrier protein] + NADH + H+ (R04429, EC 2.3.1.-). Catalysed by fatty acid synthase, bacteria type: JG540_05165.
5) Butyryl-[acp] + Malonyl-[acyl-carrier protein] => 3-Oxohexanoyl-[acp]. Butyryl-[acp] + Malonyl-[acyl-carrier protein] <=> 3-Oxohexanoyl-[acp] + CO2 + Acyl-carrier protein (R04952, EC 2.3.1.179, 2.3.1.-). Catalysed by 3-oxoacyl-[acyl-carrier-protein] synthase II: JG540_04555; fatty acid synthase, bacteria type: JG540_05165.
6) 3-Oxohexanoyl-[acp] <=> (3R)-3-Hydroxyhexanoyl-[acyl-carrier protein]. (3R)-3-Hydroxyhexanoyl-[acyl-carrier protein] + NADP+ <=> 3-Oxohexanoyl-[acp] + NADPH + H+ (R04953, EC 1.1.1.100, 2.3.1.-). Catalysed by 3-oxoacyl-[acyl-carrier protein] reductase: fabG; fatty acid synthase, bacteria type: JG540_05165.
7) (3R)-3-Hydroxyhexanoyl-[acyl-carrier protein] <=> trans-Hex-2-enoyl-[acp]. (3R)-3-Hydroxyhexanoyl-[acyl-carrier protein] <=> trans-Hex-2-enoyl-[acp] + H2O (R04954, EC 2.3.1.-). Catalysed by fatty acid synthase, bacteria type: JG540_05165.
8) trans-Hex-2-enoyl-[acp] <=> Hexanoyl-[acp]. Hexanoyl-[acp] + NAD+ <=> trans-Hex-2-enoyl-[acp] + NADH + H+ (R04955, EC 2.3.1.-). Catalysed by fatty acid synthase, bacteria type: JG540_05165.
9) Hexanoyl-[acp] + Malonyl-[acyl-carrier protein] => 3-Oxooctanoyl-[acp]. Hexanoyl-[acp] + Malonyl-[acyl-carrier protein] <=> 3-Oxooctanoyl-[acp] + CO2 + Acyl-carrier protein (R04957, EC 2.3.1.179, 2.3.1.-). Catalysed by 3-oxoacyl-[acyl-carrier-protein] synthase II: JG540_04555; fatty acid synthase, bacteria type: JG540_05165.
10) 3-Oxooctanoyl-[acp] <=> (3R)-3-Hydroxyoctanoyl-[acyl-carrier protein]. (3R)-3-Hydroxyoctanoyl-[acyl-carrier protein] + NADP+ <=> 3-Oxooctanoyl-[acp] + NADPH + H+ (R04536, EC 1.1.1.100, 2.3.1.-). Catalysed by 3-oxoacyl-[acyl-carrier protein] reductase: fabG; fatty acid synthase, bacteria type: JG540_05165.
11) (3R)-3-Hydroxyoctanoyl-[acyl-carrier protein] <=> trans-Oct-2-enoyl-[acp]. (3R)-3-Hydroxyoctanoyl-[acyl-carrier protein] <=> trans-Oct-2-enoyl-[acp] + H2O (R04537, EC 2.3.1.-). Catalysed by fatty acid synthase, bacteria type: JG540_05165.
12) trans-Oct-2-enoyl-[acp] <=> Octanoyl-[acp]. Octanoyl-[acp] + NAD+ <=> trans-Oct-2-enoyl-[acp] + NADH + H+ (R04958, EC 2.3.1.-). Catalysed by fatty acid synthase, bacteria type: JG540_05165.
13) Octanoyl-[acp] + Malonyl-[acyl-carrier protein] => 3-Oxodecanoyl-[acp]. Octanoyl-[acp] + Malonyl-[acyl-carrier protein] <=> 3-Oxodecanoyl-[acp] + CO2 + Acyl-carrier protein (R04960, EC 2.3.1.179, 2.3.1.-). Catalysed by 3-oxoacyl-[acyl-carrier-protein] synthase II: JG540_04555; fatty acid synthase, bacteria type: JG540_05165.
14) 3-Oxodecanoyl-[acp] <=> (3R)-3-Hydroxydecanoyl-[acyl-carrier protein]. (3R)-3-Hydroxydecanoyl-[acyl-carrier protein] + NADP+ <=> 3-Oxodecanoyl-[acp] + NADPH (R04534, EC 1.1.1.100, 2.3.1.-). Catalysed by 3-oxoacyl-[acyl-carrier protein] reductase: fabG; fatty acid synthase, bacteria type: JG540_05165.
15) (3R)-3-Hydroxydecanoyl-[acyl-carrier protein] <=> trans-Dec-2-enoyl-[acp]. (3R)-3-Hydroxydecanoyl-[acyl-carrier protein] <=> trans-Dec-2-enoyl-[acp] + H2O (R04535, EC 2.3.1.-). Catalysed by fatty acid synthase, bacteria type: JG540_05165.
16) trans-Dec-2-enoyl-[acp] <=> Decanoyl-[acp]. Decanoyl-[acp] + NAD+ <=> trans-Dec-2-enoyl-[acp] + NADH + H+ (R04961, EC 2.3.1.-). Catalysed by fatty acid synthase, bacteria type: JG540_05165.
17) Decanoyl-[acp] + Malonyl-[acyl-carrier protein] => 3-Oxododecanoyl-[acp]. Decanoyl-[acp] + Malonyl-[acyl-carrier protein] <=> 3-Oxododecanoyl-[acp] + CO2 + Acyl-carrier protein (R04963, EC 2.3.1.179, 2.3.1.-). Catalysed by 3-oxoacyl-[acyl-carrier-protein] synthase II: JG540_04555; fatty acid synthase, bacteria type: JG540_05165.
18) 3-Oxododecanoyl-[acp] <=> (3R)-3-Hydroxydodecanoyl-[acyl-carrier protein]. (3R)-3-Hydroxydodecanoyl-[acyl-carrier protein] + NADP+ <=> 3-Oxododecanoyl-[acp] + NADPH + H+ (R04964, EC 1.1.1.100, 2.3.1.-). Catalysed by 3-oxoacyl-[acyl-carrier protein] reductase: fabG; fatty acid synthase, bacteria type: JG540_05165.
19) (3R)-3-Hydroxydodecanoyl-[acyl-carrier protein] <=> trans-Dodec-2-enoyl-[acp]. (3R)-3-Hydroxydodecanoyl-[acyl-carrier protein] <=> trans-Dodec-2-enoyl-[acp] + H2O (R04965, EC 2.3.1.-). Catalysed by fatty acid synthase, bacteria type: JG540_05165.
20) trans-Dodec-2-enoyl-[acp] <=> Dodecanoyl-[acyl-carrier protein]. Dodecanoyl-[acyl-carrier protein] + NAD+ <=> trans-Dodec-2-enoyl-[acp] + NADH + H+ (R04724, EC 2.3.1.-). Catalysed by fatty acid synthase, bacteria type: JG540_05165.
21) Dodecanoyl-[acyl-carrier protein] + Malonyl-[acyl-carrier protein] => 3-Oxotetradecanoyl-[acp]. Dodecanoyl-[acyl-carrier protein] + Malonyl-[acyl-carrier protein] <=> 3-Oxotetradecanoyl-[acp] + CO2 + Acyl-carrier protein (R04726, EC 2.3.1.179, 2.3.1.-). Catalysed by 3-oxoacyl-[acyl-carrier-protein] synthase II: JG540_04555; fatty acid synthase, bacteria type: JG540_05165.
22) 3-Oxotetradecanoyl-[acp] <=> (3R)-3-Hydroxytetradecanoyl-[acyl-carrier protein]. (3R)-3-Hydroxytetradecanoyl-[acyl-carrier protein] + NADP+ <=> 3-Oxotetradecanoyl-[acp] + NADPH + H+ (R04566, EC 1.1.1.100, 2.3.1.-). Catalysed by 3-oxoacyl-[acyl-carrier protein] reductase: fabG; fatty acid synthase, bacteria type: JG540_05165.
23) (3R)-3-Hydroxytetradecanoyl-[acyl-carrier protein] <=> trans-Tetradec-2-enoyl-[acp]. (3R)-3-Hydroxytetradecanoyl-[acyl-carrier protein] <=> trans-Tetradec-2-enoyl-[acp] + H2O (R04568, EC 2.3.1.-). Catalysed by fatty acid synthase, bacteria type: JG540_05165.
24) trans-Tetradec-2-enoyl-[acp] <=> Tetradecanoyl-[acp]. Tetradecanoyl-[acp] + NAD+ <=> trans-Tetradec-2-enoyl-[acp] + NADH + H+ (R04966, EC 2.3.1.-). Catalysed by fatty acid synthase, bacteria type: JG540_05165.
25) Tetradecanoyl-[acp] + Malonyl-[acyl-carrier protein] => 3-Oxohexadecanoyl-[acp]. Tetradecanoyl-[acp] + Malonyl-[acyl-carrier protein] <=> 3-Oxohexadecanoyl-[acp] + CO2 + Acyl-carrier protein (R04968, EC 2.3.1.179, 2.3.1.-). Catalysed by 3-oxoacyl-[acyl-carrier-protein] synthase II: JG540_04555; fatty acid synthase, bacteria type: JG540_05165.
26) 3-Oxohexadecanoyl-[acp] <=> (3R)-3-Hydroxypalmitoyl-[acyl-carrier protein]. (3R)-3-Hydroxypalmitoyl-[acyl-carrier protein] + NADP+ <=> 3-Oxohexadecanoyl-[acp] + NADPH + H+ (R04543, EC 1.1.1.100, 2.3.1.-). Catalysed by 3-oxoacyl-[acyl-carrier protein] reductase: fabG; fatty acid synthase, bacteria type: JG540_05165.
27) (3R)-3-Hydroxypalmitoyl-[acyl-carrier protein] <=> trans-Hexadec-2-enoyl-[acp]. (3R)-3-Hydroxypalmitoyl-[acyl-carrier protein] <=> trans-Hexadec-2-enoyl-[acp] + H2O (R04544, EC 2.3.1.-). Catalysed by fatty acid synthase, bacteria type: JG540_05165.
28) trans-Hexadec-2-enoyl-[acp] <=> Hexadecanoyl-[acp]. Hexadecanoyl-[acp] + NAD+ <=> trans-Hexadec-2-enoyl-[acp] + NADH + H+ (R04969, EC 2.3.1.-). Catalysed by fatty acid synthase, bacteria type: JG540_05165.

## Fatty acid biosynthesis, initiation (module M00082, partly present)
1) Acetyl-CoA <=> Malonyl-CoA. ATP + Acetyl-CoA + HCO3- <=> ADP + Orthophosphate + Malonyl-CoA (R00742, EC 6.4.1.2). Catalysed by acetyl-CoA/propionyl-CoA/long-chain acyl-CoA carboxylase, biotin carboxylase, biotin carboxyl carrier protein: JG540_05155.
2) Malonyl-CoA => Malonyl-[acyl-carrier protein]. Malonyl-CoA + Acyl-carrier protein <=> CoA + Malonyl-[acyl-carrier protein] (R01626, EC 2.3.1.39, 2.3.1.-). Catalysed by [acyl-carrier-protein] S-malonyltransferase: JG540_04565; fatty acid synthase, bacteria type: JG540_05165.
3) From the substrate of step 1: Acetyl-CoA => Acetyl-[acyl-carrier protein]. Acetyl-CoA + Acyl-carrier protein <=> CoA + Acetyl-[acyl-carrier protein] (R01624, EC 2.3.1.-). Catalysed by fatty acid synthase, bacteria type: JG540_05165.
4) Acetyl-[acyl-carrier protein] + Malonyl-[acyl-carrier protein] => Acetoacetyl-[acp]. Reaction R04355 (JG540_04555, JG540_05165), as in step 1 of module M00083.

## Further reactions
  Hexadecanoic acid => Palmitoyl-CoA. ATP + Hexadecanoic acid + CoA <=> AMP + Palmitoyl-CoA + Diphosphate (R01280, EC 6.2.1.3). Catalysed by long-chain-fatty-acid---CoA ligase: JG540_04035, JG540_07050, JG540_07055.
  Acyl-[acyl-carrier protein] + Malonyl-[acyl-carrier protein] => 3-Oxoacyl-[acyl-carrier protein]. Acyl-[acyl-carrier protein] + Malonyl-[acyl-carrier protein] <=> 3-Oxoacyl-[acyl-carrier protein] + CO2 + Acyl-carrier protein (R02768, EC 2.3.1.179). Catalysed by 3-oxoacyl-[acyl-carrier-protein] synthase II: JG540_04555.
  3-Oxoacyl-[acyl-carrier protein] <=> (3R)-3-Hydroxyacyl-[acyl-carrier protein]. (3R)-3-Hydroxyacyl-[acyl-carrier protein] + NADP+ <=> 3-Oxoacyl-[acyl-carrier protein] + NADPH + H+ (R02767, EC 1.1.1.100). Catalysed by 3-oxoacyl-[acyl-carrier protein] reductase: fabG.
  Hexadecanoyl-[acp] + Malonyl-[acyl-carrier protein] => 3-Oxostearoyl-[acp]. Hexadecanoyl-[acp] + Malonyl-[acyl-carrier protein] <=> 3-Oxostearoyl-[acp] + Acyl-carrier protein + CO2 (R07762, EC 2.3.1.179, 2.3.1.-). Catalysed by 3-oxoacyl-[acyl-carrier-protein] synthase II: JG540_04555; fatty acid synthase, bacteria type: JG540_05165.
  3-Oxostearoyl-[acp] <=> (3R)-3-Hydroxyoctadecanoyl-[acyl-carrier protein]. 3-Oxostearoyl-[acp] + NADPH + H+ <=> (3R)-3-Hydroxyoctadecanoyl-[acyl-carrier protein] + NADP+ (R07763, EC 1.1.1.100, 2.3.1.-). Catalysed by 3-oxoacyl-[acyl-carrier protein] reductase: fabG; fatty acid synthase, bacteria type: JG540_05165.
  (3R)-3-Hydroxyoctadecanoyl-[acyl-carrier protein] <=> (2E)-Octadecenoyl-[acp]. (3R)-3-Hydroxyoctadecanoyl-[acyl-carrier protein] <=> (2E)-Octadecenoyl-[acp] + H2O (R07764, EC 2.3.1.-). Catalysed by fatty acid synthase, bacteria type: JG540_05165.
  (2E)-Octadecenoyl-[acp] <=> Octadecanoyl-[acyl-carrier protein]. (2E)-Octadecenoyl-[acp] + NADH + H+ <=> Octadecanoyl-[acyl-carrier protein] + NAD+ (R07765, EC 2.3.1.-). Catalysed by fatty acid synthase, bacteria type: JG540_05165.
  Hexadecanoyl-[acp] => Palmitoyl-CoA. Hexadecanoyl-[acp] + CoA <=> Palmitoyl-CoA + Acyl-carrier protein (R10700, EC 2.3.1.-). Catalysed by fatty acid synthase, bacteria type: JG540_05165.
  Long-chain fatty acid => Long-chain acyl-CoA. ATP + Long-chain fatty acid + CoA <=> AMP + Diphosphate + Long-chain acyl-CoA (R00390, EC 6.2.1.3). Catalysed by long-chain-fatty-acid---CoA ligase: JG540_04035, JG540_07050, JG540_07055.
  Malonyl-CoA + Acetyl-CoA => Long-chain acyl-CoA. Acetyl-CoA + n Malonyl-CoA + n NADPH + n NADH + 2n H+ <=> Long-chain acyl-CoA + n CoA + n CO2 + n NADP+ + n NAD+ + n H2O (R12328, EC 2.3.1.-). Catalysed by fatty acid synthase, bacteria type: JG540_05165.

## Other genes on the map
  JG540_04560: acyl carrier protein [K02078]

## Modules complete in this genome
  beta-Oxidation, acyl-CoA synthesis (M00086)
  Fatty acid biosynthesis, elongation (M00083)
